Glycerophospholipid metabolism - Mycolicibacterium fortuitum
KEGG pathway mft00564
Organism: Mycolicibacterium fortuitum (Prokaryotes > Bacteria > Actinomycetota > Mycolicibacterium)
Projected from a reference pathway through KEGG orthologs, so not all of it need apply to this organism.
Class: Metabolism > Lipid metabolism

[Phosphatidylethanolamine (PE) biosynthesis, PA => PS => PE (module M00093, complete in this genome)]
1. Phosphatidate => CDP-diacylglycerol. CTP + Phosphatidate <=> Diphosphate + CDP-diacylglycerol (R01799, EC 2.7.7.41). Catalysed by phosphatidate cytidylyltransferase: XA26_24600.
2. CDP-diacylglycerol => Phosphatidylserine. CDP-diacylglycerol + L-Serine <=> CMP + Phosphatidylserine (R01800, EC 2.7.8.8). Catalysed by CDP-diacylglycerol---serine O-phosphatidyltransferase: XA26_52960.
3. Phosphatidylserine => Phosphatidylethanolamine. Phosphatidylserine <=> Phosphatidylethanolamine + CO2 (R02055, EC 4.1.1.65). Catalysed by phosphatidylserine decarboxylase: XA26_52950.

[Further reactions]
- 1,2-Diacyl-sn-glycerol => Phosphatidate. ATP + 1,2-Diacyl-sn-glycerol <=> ADP + Phosphatidate (R02240, EC 2.7.1.107). Catalysed by diacylglycerol kinase (ATP): XA26_38010.
- sn-Glycero-3-phosphocholine => sn-Glycerol 3-phosphate + Choline. sn-Glycero-3-phosphocholine + H2O <=> Choline + sn-Glycerol 3-phosphate (R01030, EC 3.1.4.46). Catalysed by glycerophosphoryl diester phosphodiesterase: XA26_58170.
- sn-Glycerol 3-phosphate <=> Glycerone phosphate. sn-Glycerol 3-phosphate + NAD+ <=> Glycerone phosphate + NADH + H+ (R00842, EC 1.1.1.94). Catalysed by glycerol-3-phosphate dehydrogenase (NAD(P)+): XA26_23720, XA26_50960.
- 1-Acyl-sn-glycerol 3-phosphate => Phosphatidate. Phosphatidate + CoA <=> 1-Acyl-sn-glycerol 3-phosphate + Acyl-CoA (R02241, EC 2.3.1.51). Catalysed by 1-acyl-sn-glycerol-3-phosphate acyltransferase: XA26_36970.
- sn-Glycerol 3-phosphate <=> Glycerone phosphate. sn-Glycerol 3-phosphate + NADP+ <=> Glycerone phosphate + NADPH + H+ (R00844, EC 1.1.1.94). Catalysed by glycerol-3-phosphate dehydrogenase (NAD(P)+): XA26_23720, XA26_50960.
- sn-Glycerol 3-phosphate <=> Glycerone phosphate. sn-Glycerol 3-phosphate + FAD <=> Glycerone phosphate + FADH2 (R00848, EC 1.1.5.3). Catalysed by glycerol-3-phosphate dehydrogenase: XA26_17860, XA26_37980, XA26_53530.
- sn-Glycerol 3-phosphate => 1-Acyl-sn-glycerol 3-phosphate. sn-Glycerol 3-phosphate + Acyl-CoA <=> 1-Acyl-sn-glycerol 3-phosphate + CoA (R00851, EC 2.3.1.15). Catalysed by glycerol-3-phosphate O-acyltransferase: XA26_40570.
- Ethanolamine <=> Acetaldehyde. Ethanolamine <=> Acetaldehyde + Ammonia (R00749, EC 4.3.1.7). Catalysed by ethanolamine ammonia-lyase large subunit: XA26_15480; ethanolamine ammonia-lyase small subunit: XA26_15490.
- sn-Glycero-3-phosphoethanolamine => Ethanolamine + sn-Glycerol 3-phosphate. sn-Glycero-3-phosphoethanolamine + H2O <=> Ethanolamine + sn-Glycerol 3-phosphate (R01470, EC 3.1.4.46). Catalysed by glycerophosphoryl diester phosphodiesterase: XA26_58170.
- CDP-diacylglycerol => Phosphatidate. CDP-diacylglycerol + H2O <=> CMP + Phosphatidate (R01797, EC 3.6.1.26). Catalysed by CDP-diacylglycerol pyrophosphatase: XA26_47910.
- CDP-diacylglycerol => Phosphatidylglycerophosphate. CDP-diacylglycerol + sn-Glycerol 3-phosphate <=> CMP + Phosphatidylglycerophosphate (R01801, EC 2.7.8.5). Catalysed by CDP-diacylglycerol---glycerol-3-phosphate 3-phosphatidyltransferase: XA26_26090.
- CDP-diacylglycerol + Phosphatidylglycerol => Cardiolipin. Phosphatidylglycerol + CDP-diacylglycerol <=> Cardiolipin + CMP (R02030, EC 2.7.8.41). Catalysed by cardiolipin synthase (CMP-forming): XA26_34030.

[Compounds on the reference map, across all species]
Acyl-CoA; L-Serine; Acetaldehyde; sn-Glycerol 3-phosphate; Glycerone phosphate; Choline; Phosphatidylcholine; Ethanolamine; CDP-diacylglycerol; CDP-choline; Phosphatidylglycerol; Ethanolamine phosphate; Phosphatidylethanolamine; Phosphatidate; CDP-glycerol; CDP-ethanolamine; Choline phosphate; sn-Glycerol 1-phosphate; 1,2-Diacyl-sn-glycerol; sn-Glycero-3-phosphocholine; 1-Acyl-sn-glycerol 3-phosphate; 1-Phosphatidyl-D-myo-inositol; N-Methylethanolamine phosphate; sn-Glycero-3-phosphoethanolamine; Phosphatidyl-N-methylethanolamine; Acetylcholine; Phosphatidylserine; Acylglycerone phosphate; 1-Acylglycerophosphoinositol; L-Serine-phosphoethanolamine; Phosphatidylglycerophosphate; 2-Acyl-sn-glycerol 3-phosphate; 1-Acyl-sn-glycero-3-phosphocholine; 2-Acyl-sn-glycero-3-phosphocholine; Phosphatidyl-N-dimethylethanolamine; 1-Acyl-sn-glycero-3-phosphoethanolamine; 3-(O-Geranylgeranyl)-sn-glycerol 1-phosphate; 2,3-Bis-(O-geranylgeranyl)-sn-glycerol 1-phosphate; 2-Acyl-sn-glycero-3-phosphoethanolamine; 2-Acyl-sn-glycero-3-phosphoserine; Aminoacyl-phosphatidylglycerol; Cardiolipin; Triethanolamine; Diethanolamine; Phosphodimethylethanolamine; CDP-2,3-bis-(O-geranylgeranyl)-sn-glycerol; 1-Acyl-sn-glycero-3-phosphoserine; 1-Acyl-sn-glycero-3-phosphoglycerol; Monolysocardiolipin; Diacylglycerylhomoserine; Diacylglyceryl-N,N,N-trimethylhomoserine; 2,3-Bis-(O-geranylgeranyl)-sn-glycero-1-phospho-L-serine; 2,3-Bis-(O-phytanyl)-sn-glycerol 1-phosphate; Heptaprenylglyceryl phosphate; Heptaprenylglycerol; Diacetylheptaprenylglycerol

[Modules complete in this genome]
- Phosphatidylethanolamine (PE) biosynthesis, PA => PS => PE (M00093)

[Related pathways]
- Glycolysis / Gluconeogenesis; Glycine, serine and threonine metabolism; Glycerolipid metabolism; Inositol phosphate metabolism; Pyruvate metabolism
